# Hedgehog signaling pathway - fly - Microtus oregoni (creeping vole)
KEGG pathway morg04341
Organism: Microtus oregoni (creeping vole) (Eukaryotes > Animals > Mammals > Rodents)
Derived from the reference map by orthology, which does not show that the pathway is active here.
Class: Environmental Information Processing > Signal transduction

Hedgehog (Hh) signaling plays essential roles in embryonic development and adult tissue homeostasis. It is first elucidated by genetic studies in Drosophila and the core of the Hh signaling pathway is conserved in evolution. The Hh signaling components include an important complex composed of Cos2, Fu, SuFu and Ci. In the absence of Hh, Ptc inhibits Smo and the complex promotes the formation of the Ci's repressor form CiR. In the presentation of Hh, binding Hh to Ptc relieves Smo repression, which results in Ci's activation and then the increased transcription of Hh target genes in the nucleus.

Interactions and regulation (reference wiring, genes placed by orthology):
* Stk36 inhibits Sufu.
* Grk6 group (Grk6, Grk5, 121436435 [GRK4_5_6], 121445804 [GRK4_5_6], 121459367 [GRK4_5_6]) activates Smo by phosphorylation.
* Prkacb/Prkaca activates Smo by phosphorylation.
* Csnk1a1 group (Csnk1a1, Csnk1g2, Csnk1g1, 121445287 [CSNK1A], 121441941 [CSNK1G], 121453278 [CSNK1G], 121461189 [CSNK1E]) activates Smo by phosphorylation.

Genes:
* Gsk3b (121461919): glycogen synthase kinase-3 beta isoform X1 [K03083; EC 2.7.11.26]
* Skp1 (121456270): S-phase kinase-associated protein 1 [K03094]
* 121460492: S-phase kinase-associated protein 1-like [K03094]
* Cul1 (121433638): cullin-1 [K03347]
* Btrc (121453901): F-box/WD repeat-containing protein 1A isoform X1 [K03362]
* Fbxw11 (121463665): F-box/WD repeat-containing protein 11 isoform X1 [K03362]
* 121444018: E3 ubiquitin-protein ligase RBX1 [K03868; EC 2.3.2.32]
* Rbx1 (121461000): E3 ubiquitin-protein ligase RBX1 [K03868; EC 2.3.2.32]
* Cul3 (121446938): cullin-3 isoform X1 [K03869]
* Prkacb (121451033): cAMP-dependent protein kinase catalytic subunit beta isoform X1 [K04345; EC 2.7.11.11]
* Prkaca (121455756): cAMP-dependent protein kinase catalytic subunit alpha [K04345; EC 2.7.11.11]
* Bmp4 (121434984): bone morphogenetic protein 4 isoform X1 [K04662]
* Smurf2 (121436046): E3 ubiquitin-protein ligase SMURF2 [K04678; EC 2.3.2.26]
* Smurf1 (121464863): E3 ubiquitin-protein ligase SMURF1 isoform X1 [K04678; EC 2.3.2.26]
* Smo (121463209): smoothened [K06226]
* Stk36 (121447114): fused [K06228; EC 2.7.11.1]
* Sufu (121454475): suppressor of fused [K06229]
* 121436435: G protein-coupled receptor kinase [K08291; EC 2.7.11.16]
* 121445804: G protein-coupled receptor kinase [K08291; EC 2.7.11.16]
* Grk6 (121453371): G protein-coupled receptor kinase 6 isoform X1 [K08291; EC 2.7.11.16]
* Grk5 (121453996): G protein-coupled receptor kinase 5 isoform X1 [K08291; EC 2.7.11.16]
* 121459367: G protein-coupled receptor kinase [K08291; EC 2.7.11.16]
* Csnk1a1 (121440580): casein kinase I isoform X1 [K08957; EC 2.7.11.1]
* 121445287: casein kinase I isoform X1 [K08957; EC 2.7.11.1]
* 121441941: casein kinase 1, gamma [K08958; EC 2.7.11.1]
* 121453278: casein kinase 1, gamma [K08958; EC 2.7.11.1]
* Csnk1g2 (121459341): casein kinase 1, gamma [K08958; EC 2.7.11.1]
* Csnk1g1 (121466022): casein kinase 1, gamma [K08958; EC 2.7.11.1]
* 121461189: casein kinase 1, epsilon [K08960; EC 2.7.11.1]
* En2 (121440002): homeobox protein engrailed-2 [K09319]
* En1 (121446346): homeobox protein engrailed-1 [K09319]
* 121437778: speckle-type POZ protein-like [K10523]
* 121450078: speckle-type POZ protein-like [K10523]
* 121450359: speckle-type POZ protein-like [K10523]
* 121450360: LOW QUALITY PROTEIN: speckle-type POZ protein-like [K10523]
* 121450361: speckle-type POZ protein-like [K10523]
* 121450365: speckle-type POZ protein-like [K10523]
* Hhat (121435900): protein-cysteine N-palmitoyltransferase HHAT [K24678; EC 2.3.1.-]
* Disp1 (121435930): protein dispatched homolog 1 isoform X1 [K24680]
